Chromatin organisation > post-translational histone modification > histone phosphorylation > protein kinase (AURORA)
Gossypium hirsutum, MapMan bin assignment (PLAZA 5.0)

Identifier: 12.3.5.1
Parent bin: Chromatin organisation > post-translational histone modification > histone phosphorylation

Genes assigned to this bin (6):
Gohir.A05G044900 Gohir.A07G022192 Gohir.A08G128200 Gohir.D05G046600 Gohir.D07G024100 Gohir.D08G149500
